Regulon: LOC103322636 targets
Species: Prunus mume
Database: PlantRegMap
Product: transcription factor bHLH62
Method: promoter scan with the factor's binding motif, no further support

Genes with the motif in their promoter (244):
LOC103330228, LOC103341084, LOC103324534, LOC103330360, LOC103328998, LOC103338053, LOC103327148, LOC103327447, LOC103336499, LOC103337999, LOC103326944, LOC103326686, LOC103333393, LOC107880248, LOC103322232, LOC103332567, LOC103319142, LOC103337099, LOC103328491, LOC103322803, LOC103321838, LOC103324803, LOC103323552, LOC103339527, LOC103328034,
LOC103320299, LOC103344469, LOC103335439, LOC103339868, LOC103342328, LOC103327443, LOC103333188, LOC103340816, LOC103335465, LOC103336871, LOC103321259, TRNAN-GUU, LOC103334636, LOC103344530, LOC103336895, LOC107881713, LOC103323356, LOC103328453, LOC103341985, LOC103328384, LOC103328953, LOC103332937, LOC107880720, LOC103337406, LOC107880513,
LOC103341948, LOC103326829, LOC103340856, LOC103333363, LOC103333587, LOC103323239, LOC103333229, LOC103322817, LOC103331697, LOC103340088, LOC103319838, LOC103326499, LOC103342252, LOC103330293, LOC103331704, LOC103330218, LOC103323898, LOC103319633, LOC103344140, LOC103337165, LOC103319093, LOC103323236, LOC103326085, LOC103330674, LOC103331990,
LOC103331963, LOC103336129, LOC103344337, LOC103339893, LOC103340373, LOC103323698, LOC103318679, LOC103335523, LOC103342295, LOC103331988, LOC103336641, LOC103332974, LOC103323708, LOC103343060, LOC103332329, LOC103342162, LOC103321427, LOC103320921, LOC103325968, LOC103339145, TRNAS-GCU, LOC103320322, LOC103323440, LOC107881466, LOC107880811,
LOC103333080, LOC107880152, LOC103336642, LOC103323392, LOC107881760, LOC103327834, LOC103340063, LOC103327431, LOC103332268, LOC103340538, LOC103336963, LOC103336711, LOC103340206, LOC103320610, LOC103340298, LOC103323477, LOC103342475, LOC103325379, LOC103325741, LOC103334267, LOC103323657, LOC103340628, LOC103323476, LOC103327560, LOC103344650,
LOC103329627, LOC103319694, LOC103324376, LOC103318692, LOC103336636, LOC103334995, LOC103334703, LOC107882000, LOC103333894, LOC103329732, LOC107880415, LOC103328386, LOC103337181, LOC103342671, LOC107880645, LOC103341082, LOC103344651, LOC103339848, LOC103335492, LOC103339434, LOC103327898, LOC103318765, LOC103339198, LOC103334392, LOC103329331,
LOC103322185, LOC103319732, LOC103338052, LOC103334052, LOC103326481, LOC103331979, LOC103337839, LOC103322076, TRNAP-AGG, LOC103327446, LOC103332481, LOC103332844, LOC103320917, LOC103320713, LOC103321231, LOC103319716, LOC103335706, LOC103332327, LOC103320765, LOC103334480, LOC103322634, LOC103337675, LOC103325182, LOC103318568, LOC103321952,
TRNAH-GUG, LOC103326415, LOC103320310, LOC103333930, LOC103331962, LOC103334282, LOC103335685, LOC103331181, LOC103329817, LOC103329185, LOC103335362, LOC103344562, LOC103337750, CBF, LOC103336140, LOC103341233, LOC103344185, LOC103322139, LOC103333255, LOC103323400, LOC103319754, LOC103320954, LOC103318876, LOC103339518, LOC103329319,
LOC103340265, LOC107880298, LOC103335464, LOC103338275, LOC103331961, LOC103330309, LOC103329636, LOC103339929, LOC103344499, LOC107881727, LOC103335377, LOC103342442, LOC103338094, LOC103327357, LOC103324044, trnR-ACG, LOC103325297, LOC103326706, LOC103328242, LOC103340554, LOC103319809, LOC103327882, LOC103341549, LOC103320311, LOC103332973,
LOC103323828, LOC103342040, LOC103319494, LOC103328139, LOC103331016, LOC103342336, LOC103322922, LOC103326369, LOC103322649, LOC103321522, LOC103340746, LOC103333686, LOC103335852, LOC103337463, LOC103331629, LOC103330579, LOC103323920, LOC103343434, LOC103341188
